Molybdopterin biosynthesis in Moraxella caviae

Class: Cofactor biosynthesis. Proteins placed by automatic annotation (unreviewed entries).

Member: molybdopterin synthase (EC 2.8.1.12). Genes: B0181_03925 (A0A1T0A5S1)
  2 [molybdopterin-synthase sulfur-carrier protein]-C-terminal-Gly-aminoethanethioate + cyclic pyranopterin phosphate + H2O = molybdopterin + 2 [molybdopterin-synthase sulfur-carrier protein]-C-terminal Gly-Gly + 2 H(+) [RHEA:26333]
Member: molybdopterin molybdotransferase (EC 2.10.1.1). Genes: B0181_03960 (A0A1T0A5M7)
  adenylyl-molybdopterin + molybdate = Mo-molybdopterin + AMP + H(+) [RHEA:35047]
Member: GTP 3',8-cyclase (EC 4.1.99.22). Genes: B0181_03955 (A0A1T0A6Y8)
  GTP + AH2 + S-adenosyl-L-methionine = (8S)-3',8-cyclo-7,8-dihydroguanosine 5'-triphosphate + 5'-deoxyadenosine + L-methionine + A + H(+) [RHEA:49576]
Member: cyclic pyranopterin monophosphate synthase (EC 4.6.1.17). Genes: B0181_03935 (A0A1T0A667)
  (8S)-3',8-cyclo-7,8-dihydroguanosine 5'-triphosphate = cyclic pyranopterin phosphate + diphosphate [RHEA:49580]
Other members. Genes: B0181_03930 (A0A1T0A5X1), B0181_03945 (A0A1T0A5Z0)
